A KEGG organism pathway
Organism: Sulfitobacter donghicola (Prokaryotes > Bacteria > Alphaproteobacteria > Sulfitobacter)
Genes are placed on KEGG's reference pathway by orthology. The organism may not use every step.

[Reaction sequence 1]
(1) D-Fructose 6-phosphate => D-Glucosamine 6-phosphate. L-Glutamine + D-Fructose 6-phosphate <=> L-Glutamate + D-Glucosamine 6-phosphate (R00768, EC 2.6.1.16). Catalysed by glutamine---fructose-6-phosphate transaminase (isomerizing): glmS (SD1155_00465).
(2) D-Glucosamine 6-phosphate <=> alpha-D-Glucosamine 1-phosphate. alpha-D-Glucosamine 1-phosphate <=> D-Glucosamine 6-phosphate (R02060, EC 5.4.2.10). Catalysed by phosphoglucosamine mutase: SD1155_00490.
(3) alpha-D-Glucosamine 1-phosphate => N-Acetyl-alpha-D-glucosamine 1-phosphate. Acetyl-CoA + alpha-D-Glucosamine 1-phosphate <=> CoA + N-Acetyl-alpha-D-glucosamine 1-phosphate (R05332, EC 2.3.1.157). Catalysed by bifunctional UDP-N-acetylglucosamine pyrophosphorylase / glucosamine-1-phosphate N-acetyltransferase: glmU (SD1155_05180).
(4) N-Acetyl-alpha-D-glucosamine 1-phosphate => UDP-N-acetyl-alpha-D-glucosamine. UTP + N-Acetyl-alpha-D-glucosamine 1-phosphate <=> Diphosphate + UDP-N-acetyl-alpha-D-glucosamine (R00416, EC 2.7.7.23). Catalysed by bifunctional UDP-N-acetylglucosamine pyrophosphorylase / glucosamine-1-phosphate N-acetyltransferase: glmU.
(5) UDP-N-acetyl-alpha-D-glucosamine => UDP-N-acetyl-3-(1-carboxyvinyl)-D-glucosamine. Phosphoenolpyruvate + UDP-N-acetyl-alpha-D-glucosamine <=> UDP-N-acetyl-3-(1-carboxyvinyl)-D-glucosamine + Orthophosphate (R00660, EC 2.5.1.7). Catalysed by UDP-N-acetylglucosamine 1-carboxyvinyltransferase: murA (SD1155_00205), SD1155_00330.
(6) UDP-N-acetyl-3-(1-carboxyvinyl)-D-glucosamine => UDP-N-acetylmuramate. UDP-N-acetylmuramate + NAD+ <=> UDP-N-acetyl-3-(1-carboxyvinyl)-D-glucosamine + NADH + H+ (R03191, EC 1.3.1.98). Catalysed by UDP-N-acetylmuramate dehydrogenase: SD1155_06465. Alternatively: UDP-N-acetylmuramate + NADP+ <=> UDP-N-acetyl-3-(1-carboxyvinyl)-D-glucosamine + NADPH + H+ (R03192, EC 1.3.1.98). Catalysed by UDP-N-acetylmuramate dehydrogenase: SD1155_06465.

[Reaction sequence 2]
(1) alpha-D-Glucose => alpha-D-Glucose 6-phosphate. ATP + alpha-D-Glucose <=> ADP + alpha-D-Glucose 6-phosphate (R01786, EC 2.7.1.2). Catalysed by glucokinase: SD1155_09820.
(2) alpha-D-Glucose 6-phosphate <=> D-Glucose 1-phosphate. D-Glucose 1-phosphate <=> alpha-D-Glucose 6-phosphate (R00959, EC 5.4.2.2). Catalysed by phosphoglucomutase: SD1155_02175.
(3) D-Glucose 1-phosphate <=> UDP-glucose. UTP + D-Glucose 1-phosphate <=> Diphosphate + UDP-glucose (R00289, EC 2.7.7.9). Catalysed by UTP--glucose-1-phosphate uridylyltransferase: galU (SD1155_03475), galU (SD1155_02195).

[Further reactions]
  D-Fructose 6-phosphate <=> D-Mannose 6-phosphate. D-Mannose 6-phosphate <=> D-Fructose 6-phosphate (R00772, EC 5.3.1.8). Catalysed by mannose-6-phosphate isomerase: manA (SD1155_03695), SD1155_00430.
  UDP-glucose <=> UDP-alpha-D-galactose (R00291, EC 5.1.3.2). Catalysed by UDP-glucose 4-epimerase: SD1155_04975.
  D-Glucosamine 6-phosphate => D-Fructose 6-phosphate. D-Glucosamine 6-phosphate + H2O <=> D-Fructose 6-phosphate + Ammonia (R00765, EC 3.5.99.6). Catalysed by glucosamine-6-phosphate deaminase: nagB (SD1155_05635).
  UDP-N-acetyl-alpha-D-glucosamine <=> UDP-N-acetyl-D-mannosamine (R00420, EC 5.1.3.14). Catalysed by UDP-N-acetylglucosamine 2-epimerase (non-hydrolysing): SD1155_00260.
  N-Acetyl-D-glucosamine 6-phosphate => D-Glucosamine 6-phosphate. N-Acetyl-D-glucosamine 6-phosphate + H2O <=> D-Glucosamine 6-phosphate + Acetate (R02059, EC 3.5.1.25). Catalysed by N-acetylglucosamine-6-phosphate deacetylase: nagA (SD1155_06295).
  N-Acetyl-D-glucosamine => N-Acetyl-D-glucosamine 6-phosphate. Protein N(pi)-phospho-L-histidine + N-Acetyl-D-glucosamine <=> Protein histidine + N-Acetyl-D-glucosamine 6-phosphate (R05199, EC 2.7.1.193). Catalysed by sugar PTS system EIIA component: SD1155_09265; N-acetylglucosamine PTS system EIICBA or EIICB component: SD1155_10640.
  N-Acetylmuramic acid 6-phosphate <=> N-Acetyl-D-glucosamine 6-phosphate. (R)-Lactate + N-Acetyl-D-glucosamine 6-phosphate <=> N-Acetylmuramic acid 6-phosphate + H2O (R08555, EC 4.2.1.126). Catalysed by N-acetylmuramic acid 6-phosphate etherase: murQ (SD1155_01245).
  N-Acetylmuramate => N-Acetylmuramic acid 6-phosphate. N-Acetylmuramate + Protein N(pi)-phospho-L-histidine <=> N-Acetylmuramic acid 6-phosphate + Protein histidine (R08559, EC 2.7.1.192). Catalysed by sugar PTS system EIIA component: SD1155_09265.
  alpha-D-Glucose 6-phosphate <=> beta-D-Fructose 6-phosphate (R02740, EC 5.3.1.9). Catalysed by glucose-6-phosphate isomerase: SD1155_07185.
  alpha-D-Glucose 6-phosphate <=> D-Fructose 6-phosphate (R13199, EC 5.3.1.9). Catalysed by glucose-6-phosphate isomerase: SD1155_07185.
  D-Fructose => D-Fructose 6-phosphate. ATP + D-Fructose <=> ADP + D-Fructose 6-phosphate (R00760, EC 2.7.1.4). Catalysed by fructokinase: SD1155_11880.
  D-Glucose => alpha-D-Glucose 6-phosphate. Protein N(pi)-phospho-L-histidine + D-Glucose <=> Protein histidine + alpha-D-Glucose 6-phosphate (R02738, EC 2.7.1.199). Catalysed by sugar PTS system EIIA component: SD1155_09265; glucose PTS system EIICBA or EIICB component: SD1155_02460.

Name of this pathway: Amino sugar and nucleotide sugar metabolism - Sulfitobacter donghicola
KEGG pathway sdo00520
Class: Metabolism > Glycan biosynthesis and metabolism

[Modules complete in this genome]
  UDP-Glc biosynthesis, Glc => UDP-Glc (M00549)
  UDP-GlcNAc biosynthesis, prokaryotes, Fru-6P => UDP-GlcNAc (M00909)
  UDP-MurNAc biosynthesis, Fru-6P => UDP-MurNAc (M00995)
